Heme O biosynthesis in Marinobacter algicola DG893

Class: Porphyrin-containing compound metabolism. Proteins placed by automatic annotation (unreviewed entries).

Sub-pathway: heme O from protoheme
Step 1 of 1: heme o synthase (EC 2.5.1.141). Genes: cyoE (MDG893_17912, A6EY35)
  heme b + (2E,6E)-farnesyl diphosphate + H2O = Fe(II)-heme o + diphosphate [RHEA:28070]
